Organism: Spirodela polyrhiza
Source: MapMan bin assignment (MapMan store resource 545)

Type-I (3):
spipo3g0091200, spipo14g0005800, spipo9g0004100

Type-II (1):
spipo3g0058700

MapMan bin: Multi-process regulation > phosphatidylinositol and inositol phosphate system > degradation > 5-phosphatase activities
Identifier: 27.6.2.3
Parent bin: Multi-process regulation > phosphatidylinositol and inositol phosphate system > degradation
Child terms with annotated genes: Multi-process regulation > phosphatidylinositol and inositol phosphate system > degradation > 5-phosphatase activities > type-I inositol-polyphosphate 5-phosphatase (3); Multi-process regulation > phosphatidylinositol and inositol phosphate system > degradation > 5-phosphatase activities > type-II inositol-polyphosphate 5-phosphatase (1)
